EMBL GEMs Sphingomonas soli NBRC 100801: Murein Recycling
Organism: Sphingomonas soli NBRC 100801
28 reactions and 21 genes.
The model file names no subsystems; reactions are grouped by the subsystem or pathway that their identifiers have in BiGG, VMH, KEGG or MetaCyc, so a group may be only a fragment of its pathway.

1. Murein D,D-endopeptidase (murein5px4p) (periplasm)
   H2O + Two disacharide linked murein units, pentapeptide crosslinked tetrapeptide (A2pm->D-ala) (middle of chain) -> Two linked disacharide pentapeptide and tetrapeptide murein units (uncrosslinked, middle of chain)  (periplasm)
   Genes: WP_066793850.1

2. Murein D,D-endopeptidase (murein4px4px4p) (periplasm)
   H2O + Three disacharide linked murein units (tetrapeptide crosslinked tetrapeptide (A2pm->D-ala) & tetrapeptide corsslinked tetrapeptide (A2pm->D-ala)) (middle of chain) -> Three disacharide linked murein units (tetrapeptide crosslinked tetrapeptide (A2pm->D-ala), one uncrosslinked tetrapaptide) (middle of chain)  (periplasm)
   Genes: WP_066793850.1

3. Murein lytic transglycosylase (murein4px4p4p) (periplasm)
   Three disacharide linked murein units (tetrapeptide crosslinked tetrapeptide (A2pm->D-ala), one uncrosslinked tetrapaptide) (middle of chain) -> N-Acetyl-D-glucosamine(anhydrous)N-Acetylmuramyl-tetrapeptide + Two disacharide linked murein units, tetrapeptide corsslinked tetrapeptide (A2pm->D-ala) (middle of chain)  (periplasm)
   Genes: WP_066795482.1 or WP_066796288.1 or WP_083942740.1 or WP_083942976.1

4. N-Acetyl-D-glucosamine(anhydrous)N-Acetylmuramyl-tetrapeptide amidase (periplasm)
   N-Acetyl-D-glucosamine(anhydrous)N-Acetylmuramyl-tetrapeptide + H2O -> L-alanine-D-glutamate-meso-2,6-diaminoheptanedioate-D-alanine + N-Acetyl-D-glucosamine(anhydrous)N-Acetylmuramic acid  (periplasm)
   Genes: WP_066799288.1 or WP_066800992.1

5. GlcNAc-anhMurNAc transport in via proton symport (periplasm)
   N-Acetyl-D-glucosamine(anhydrous)N-Acetylmuramic acid [periplasm] + H+ [periplasm] -> N-Acetyl-D-glucosamine(anhydrous)N-Acetylmuramic acid [cytosol] + H+ [cytosol]
   Genes: WP_066795339.1

6. N-Acetyl-D-glucosamine(anhydrous)N-Acetylmuramyl beta -1,4-N-acetylglucosaminidase
   N-Acetyl-D-glucosamine(anhydrous)N-Acetylmuramic acid + H2O -> N-Acetyl-D-glucosamine + 1,6-anhydrous-N-Acetylmuramate  (cytosol)
   Genes: WP_066796472.1

7. N-acetylglucosamine kinase, EC 2.7.1.59
   N-Acetyl-D-glucosamine + ATP -> N-Acetyl-D-glucosamine 6-phosphate + ADP + H+  (cytosol)

8. 1,6-anhydrous-N-Acetylmuramate kinase
   1,6-anhydrous-N-Acetylmuramate + ATP + H2O -> N-acetylmuramate 6-phosphate + ADP + H+  (cytosol)

9. GlcNAc-anhMurNAc tetrapeptide transport in via proton symport (periplasm)
   N-Acetyl-D-glucosamine(anhydrous)N-Acetylmuramyl-tetrapeptide [periplasm] + H+ [periplasm] -> N-Acetyl-D-glucosamine(anhydrous)N-Acetylmuramyl-tetrapeptide [cytosol] + H+ [cytosol]
   Genes: WP_066795339.1

10. N-Acetyl-D-glucosamine(anhydrous)N-Acetylmuramyl-tetrapeptide amidase
   N-Acetyl-D-glucosamine(anhydrous)N-Acetylmuramyl-tetrapeptide + H2O -> L-alanine-D-glutamate-meso-2,6-diaminoheptanedioate-D-alanine + N-Acetyl-D-glucosamine(anhydrous)N-Acetylmuramic acid  (cytosol)
   Genes: WP_066800992.1 or WP_083942863.1

11. Tetrapeptide L,D-carboxypeptidase
   L-alanine-D-glutamate-meso-2,6-diaminoheptanedioate-D-alanine + H2O -> L-alanine-D-glutamate-meso-2,6-diaminoheptanedioate + D-Alanine  (cytosol)
   Genes: WP_066801488.1

12. L-alanyl-gamma-D-glutamyl-meso-diaminopimelate hydrolase
   L-alanine-D-glutamate-meso-2,6-diaminoheptanedioate + H2O -> Meso-2,6-Diaminoheptanedioate + L-alanine-D-glutamate  (cytosol)
   Genes: WP_066800386.1

13. L-alanyl-gamma-glutamate epimerase, EC 5.1.1.20
   L-alanine-D-glutamate <-> L-alanine-L-glutamate  (cytosol)
   Genes: WP_066793841.1

14. L-alanyl-gamma-L-glutamate peptidase, EC 3.4.13.18
   L-alanine-L-glutamate + H2O -> L-Alanine + L-Glutamate  (cytosol)

15. N-Acetyl-D-glucosamine(anhydrous)N-Acetylmuramyl-tetrapeptide L,D-carboxypeptidase
   N-Acetyl-D-glucosamine(anhydrous)N-Acetylmuramyl-tetrapeptide + H2O -> D-Alanine + N-Acetyl-D-glucosamine(anhydrous)N-Acetylmuramyl-tripeptide  (cytosol)
   Genes: WP_066801488.1

16. N-Acetyl-D-glucosamine(anhydrous)N-Acetylmuramyl-tripeptide amidase
   N-Acetyl-D-glucosamine(anhydrous)N-Acetylmuramyl-tripeptide + H2O -> L-alanine-D-glutamate-meso-2,6-diaminoheptanedioate + N-Acetyl-D-glucosamine(anhydrous)N-Acetylmuramic acid  (cytosol)
   Genes: WP_066800992.1 or WP_083942863.1

17. N-Acetyl-D-glucosamine(anhydrous)N-Acetylmuramyl-tripeptide beta -1,4-N-acetylglucosaminidase
   N-Acetyl-D-glucosamine(anhydrous)N-Acetylmuramyl-tripeptide + H2O -> N-Acetyl-D-glucosamine + 1,6-anhydrous-N-Acetylmuramyl-tripeptide  (cytosol)
   Genes: WP_066796472.1

18. Anhydrous-N-Acetylmuramyl-tripeptide amidase
   1,6-anhydrous-N-Acetylmuramyl-tripeptide + H2O -> L-alanine-D-glutamate-meso-2,6-diaminoheptanedioate + 1,6-anhydrous-N-Acetylmuramate  (cytosol)
   Genes: WP_066800992.1 or WP_083942863.1

19. N-Acetyl-D-glucosamine(anhydrous)N-Acetylmuramyl-tetrapeptide beta -1,4-N-acetylglucosaminidase
   N-Acetyl-D-glucosamine(anhydrous)N-Acetylmuramyl-tetrapeptide + H2O -> N-Acetyl-D-glucosamine + 1,6-anhydrous-N-Acetylmuramyl-tetrapeptide  (cytosol)
   Genes: WP_066796472.1

20. Anhydrous-N-Acetylmuramyl-tetrapeptide amidase
   1,6-anhydrous-N-Acetylmuramyl-tetrapeptide + H2O -> L-alanine-D-glutamate-meso-2,6-diaminoheptanedioate-D-alanine + 1,6-anhydrous-N-Acetylmuramate  (cytosol)
   Genes: WP_066800992.1 or WP_083942863.1

21. Anhydrous-N-Acetylmuramyl-tetrapeptide L,D-carboxypeptidase
   1,6-anhydrous-N-Acetylmuramyl-tetrapeptide + H2O -> D-Alanine + 1,6-anhydrous-N-Acetylmuramyl-tripeptide  (cytosol)
   Genes: WP_066801488.1

22. Murein D,D-endopeptidase (murein4px4p) (periplasm)
   H2O + Two disacharide linked murein units, tetrapeptide corsslinked tetrapeptide (A2pm->D-ala) (middle of chain) -> Two linked disacharide tetrapeptide murein units (uncrosslinked, middle of chain)  (periplasm)
   Genes: WP_066793850.1

23. Murein lytic transglycosylase (murein4p4p) (periplasm)
   Two linked disacharide tetrapeptide murein units (uncrosslinked, middle of chain) -> 2 N-Acetyl-D-glucosamine(anhydrous)N-Acetylmuramyl-tetrapeptide  (periplasm)
   Genes: WP_066795482.1 or WP_066796288.1 or WP_083942740.1 or WP_083942976.1

24. Murein L,D-endopeptidase (murein5px3p) (periplasm)
   H2O + Two disacharide linked murein units, pentapeptide corsslinked tripeptide (A2pm->A2pm) (middle of chain) -> Two linked disacharide pentapeptide and tripeptide murein units (uncrosslinked, middle of chain)  (periplasm)
   Genes: WP_066793990.1 or WP_066796440.1 or WP_066799289.1 or WP_066799768.1 or WP_066800501.1 or WP_066800535.1 or WP_066800680.1 or WP_066800724.1

25. Murein lytic transglycosylase (murein4p3p) (periplasm)
   Two linked disacharide tetrapeptide and tripeptide murein units (uncrosslinked, middle of chain) -> N-Acetyl-D-glucosamine(anhydrous)N-Acetylmuramyl-tripeptide + N-Acetyl-D-glucosamine(anhydrous)N-Acetylmuramyl-tetrapeptide  (periplasm)
   Genes: WP_066795482.1 or WP_066796288.1 or WP_083942740.1 or WP_083942976.1

26. N-Acetyl-D-glucosamine(anhydrous)N-Acetylmuramyl-tripeptide amidase (periplasm)
   N-Acetyl-D-glucosamine(anhydrous)N-Acetylmuramyl-tripeptide + H2O -> L-alanine-D-glutamate-meso-2,6-diaminoheptanedioate + N-Acetyl-D-glucosamine(anhydrous)N-Acetylmuramic acid  (periplasm)
   Genes: WP_066799288.1 or WP_066800992.1

27. GlcNAc-anhMurNAc tripeptide transport in via proton symport (periplasm)
   N-Acetyl-D-glucosamine(anhydrous)N-Acetylmuramyl-tripeptide [periplasm] + H+ [periplasm] -> N-Acetyl-D-glucosamine(anhydrous)N-Acetylmuramyl-tripeptide [cytosol] + H+ [cytosol]
   Genes: WP_066795339.1

28. Murein lytic transglycosylase (murein3p3p) (periplasm)
   Two linked disacharide tripeptide murein units (uncrosslinked, middle of chain) -> 2 N-Acetyl-D-glucosamine(anhydrous)N-Acetylmuramyl-tripeptide  (periplasm)
   Genes: WP_066795482.1 or WP_066796288.1 or WP_083942740.1 or WP_083942976.1

Genes: WP_066801488.1, WP_066800992.1, WP_083942863.1, WP_066799288.1, WP_066796472.1, WP_066795339.1, WP_066793841.1, WP_066800386.1, WP_066793850.1, WP_066793990.1, WP_066796440.1, WP_066799289.1, WP_066799768.1, WP_066800501.1, WP_066800535.1, WP_066800680.1, WP_066800724.1, WP_066795482.1, WP_066796288.1, WP_083942740.1, WP_083942976.1